Organism: Desmonostoc muscorum LEGE 12446. Proteins placed by automatic annotation (unreviewed entries).

Sub-pathway: L-homocysteine from S-adenosyl-L-homocysteine
Step 1 of 1: adenosylhomocysteinase (EC 3.13.2.1). Genes: ahcY (IQ276_03920, A0A8J7A7F3)
  S-adenosyl-L-homocysteine + H2O = L-homocysteine + adenosine [RHEA:21708]

Pathway: L-homocysteine biosynthesis (amino-acid biosynthesis) in Desmonostoc muscorum LEGE 12446.
